A KEGG organism pathway
Organism: Octadecabacter arcticus (Prokaryotes > Bacteria > Alphaproteobacteria > Octadecabacter)
Derived from the reference map by orthology, which does not show that the pathway is active here.

Reactions
Lactoyl-CoA => (S)-Lactate. Lactoyl-CoA + Acetate <=> (S)-Lactate + Acetyl-CoA (R05508, EC 2.8.3.1). Catalysed by propionate CoA-transferase: pct (OA238_160p1100).
Acrylonitrile => Acrylamide. Acrylamide <=> Acrylonitrile + H2O (R05379, EC 4.2.1.84). Catalysed by nitrile hydratase subunit alpha: OA238_c10400, OA238_c26170; nitrile hydratase subunit beta: OA238_c10410, OA238_c10420, OA238_c26160.
Acrylamide => Acrylic acid. Acrylic acid + Ammonia <=> Acrylamide + H2O (R05551, EC 3.5.1.4). Catalysed by amidase: amiE (OA238_c47390).
3-Vinylcatechol => 2-Hydroxy-6-oxoocta-2,4,7-trienoate. 3-Vinylcatechol + Oxygen <=> 2-Hydroxy-6-oxoocta-2,4,7-trienoate (R05404, EC 1.13.11.2). Catalysed by catechol 2,3-dioxygenase: OA238_c04590.
Phenylacetonitrile => 2-Phenylacetamide. Phenylacetonitrile + H2O <=> 2-Phenylacetamide (R07854, EC 4.2.1.84). Catalysed by nitrile hydratase subunit alpha: OA238_c10400, OA238_c26170; nitrile hydratase subunit beta: OA238_c10410, OA238_c10420, OA238_c26160.
2-Phenylacetamide => Phenylacetic acid. 2-Phenylacetamide + H2O <=> Phenylacetic acid + Ammonia (R02540, EC 3.5.1.4). Catalysed by amidase: amiE.

This pathway is Styrene degradation - Octadecabacter arcticus.
KEGG pathway oar00643
Class: Metabolism > Xenobiotics biodegradation and metabolism
